Organism: Halorhodospira halophila SL1. Proteins placed by automatic annotation (unreviewed entries).

Sub-pathway: 2-hydroxy-3-oxobutyl phosphate from D-ribulose 5-phosphate
Step 1 of 1: 3,4-dihydroxy-2-butanone-4-phosphate synthase (EC 4.1.99.12). Genes: ribB (Hhal_0898, A1WVG2)
  D-ribulose 5-phosphate = (2S)-2-hydroxy-3-oxobutyl phosphate + formate + H(+) [RHEA:18457]

Sub-pathway: 5-amino-6-(D-ribitylamino)uracil from GTP
Step 2 of 4: diaminohydroxyphosphoribosylaminopyrimidine deaminase (EC 3.5.4.26); 5-amino-6-(5-phosphoribosylamino)uracil reductase (EC 1.1.1.193). Genes: Hhal_0900 (A1WVG4)
  2,5-diamino-6-hydroxy-4-(5-phosphoribosylamino)-pyrimidine + H2O + H(+) = 5-amino-6-(5-phospho-D-ribosylamino)uracil + NH4(+) [RHEA:21868]
  5-amino-6-(5-phospho-D-ribitylamino)uracil + NADP(+) = 5-amino-6-(5-phospho-D-ribosylamino)uracil + NADPH + H(+) [RHEA:17845]

Pathway: riboflavin biosynthesis (cofactor biosynthesis) in Halorhodospira halophila SL1.
